# Terpenoid backbone biosynthesis - Staphylococcus agnetis
KEGG pathway sagq00900
Organism: Staphylococcus agnetis (Prokaryotes > Bacteria > Bacilli > Staphylococcus)
The steps and any description are KEGG's general ones. This genome's genes are matched to them by orthology.
Class: Metabolism > Metabolism of terpenoids and polyketides

## C5 isoprenoid biosynthesis, non-mevalonate pathway (module M00096, complete in this genome)
1. D-Glyceraldehyde 3-phosphate + Pyruvate <=> 1-Deoxy-D-xylulose 5-phosphate. Pyruvate + D-Glyceraldehyde 3-phosphate <=> 1-Deoxy-D-xylulose 5-phosphate + CO2 (R05636, EC 2.2.1.7). Catalysed by 1-deoxy-D-xylulose-5-phosphate synthase: EP23_03445.
2. 1-Deoxy-D-xylulose 5-phosphate => 2-C-Methyl-D-erythritol 4-phosphate. 2-C-Methyl-D-erythritol 4-phosphate + NADP+ <=> 1-Deoxy-D-xylulose 5-phosphate + NADPH + H+ (R05688, EC 1.1.1.267). Catalysed by 1-deoxy-D-xylulose-5-phosphate reductoisomerase: EP23_02335.
3. 2-C-Methyl-D-erythritol 4-phosphate => 4-(Cytidine 5'-diphospho)-2-C-methyl-D-erythritol. 2-C-Methyl-D-erythritol 4-phosphate + CTP <=> 4-(Cytidine 5'-diphospho)-2-C-methyl-D-erythritol + Diphosphate (R05633, EC 2.7.7.60). Catalysed by 2-C-methyl-D-erythritol 4-phosphate cytidylyltransferase: ispD (EP23_11150).
4. 4-(Cytidine 5'-diphospho)-2-C-methyl-D-erythritol => 2-Phospho-4-(cytidine 5'-diphospho)-2-C-methyl-D-erythritol. 4-(Cytidine 5'-diphospho)-2-C-methyl-D-erythritol + ATP <=> 2-Phospho-4-(cytidine 5'-diphospho)-2-C-methyl-D-erythritol + ADP (R05634, EC 2.7.1.148). Catalysed by 4-diphosphocytidyl-2-C-methyl-D-erythritol kinase: EP23_10910.
5. 2-Phospho-4-(cytidine 5'-diphospho)-2-C-methyl-D-erythritol => 2-C-Methyl-D-erythritol 2,4-cyclodiphosphate. 2-Phospho-4-(cytidine 5'-diphospho)-2-C-methyl-D-erythritol <=> 2-C-Methyl-D-erythritol 2,4-cyclodiphosphate + CMP (R05637, EC 4.6.1.12). Catalysed by 2-C-methyl-D-erythritol 2,4-cyclodiphosphate synthase: EP23_11155.
6. 2-C-Methyl-D-erythritol 2,4-cyclodiphosphate => 1-Hydroxy-2-methyl-2-butenyl 4-diphosphate. 2-C-Methyl-D-erythritol 2,4-cyclodiphosphate + 2 Reduced ferredoxin <=> 1-Hydroxy-2-methyl-2-butenyl 4-diphosphate + H2O + 2 Oxidized ferredoxin (R08689, EC 1.17.7.1). Catalysed by (E)-4-hydroxy-3-methylbut-2-enyl-diphosphate synthase: ispG (EP23_03630). Alternatively: 1-Hydroxy-2-methyl-2-butenyl 4-diphosphate + H2O + Oxidized flavodoxin <=> 2-C-Methyl-D-erythritol 2,4-cyclodiphosphate + Reduced flavodoxin (R10859, EC 1.17.7.3). Catalysed by (E)-4-hydroxy-3-methylbut-2-enyl-diphosphate synthase: ispG.
7. 1-Hydroxy-2-methyl-2-butenyl 4-diphosphate => Isopentenyl diphosphate. 1-Hydroxy-2-methyl-2-butenyl 4-diphosphate + 2 Reduced ferredoxin + 2 H+ <=> Isopentenyl diphosphate + 2 Oxidized ferredoxin + H2O (R05884, EC 1.17.7.4). Catalysed by 4-hydroxy-3-methylbut-2-en-1-yl diphosphate reductase: EP23_03660.
8. Isopentenyl diphosphate <=> Dimethylallyl diphosphate (R01123, EC 5.3.3.2). Catalysed by isopentenyl-diphosphate Delta-isomerase: EP23_07450.

## C10-C20 isoprenoid biosynthesis, bacteria (module M00364, complete in this genome)
1. Dimethylallyl diphosphate + Isopentenyl diphosphate => Geranyl diphosphate. Dimethylallyl diphosphate + Isopentenyl diphosphate <=> Diphosphate + Geranyl diphosphate (R01658, EC 2.5.1.1). Catalysed by geranylgeranyl diphosphate synthase, type II: EP23_03450.
2. Geranyl diphosphate + Isopentenyl diphosphate => trans,trans-Farnesyl diphosphate. Geranyl diphosphate + Isopentenyl diphosphate <=> Diphosphate + trans,trans-Farnesyl diphosphate (R02003, EC 2.5.1.10). Catalysed by geranylgeranyl diphosphate synthase, type II: EP23_03450.
3. trans,trans-Farnesyl diphosphate + Isopentenyl diphosphate => Geranylgeranyl diphosphate. trans,trans-Farnesyl diphosphate + Isopentenyl diphosphate <=> Diphosphate + Geranylgeranyl diphosphate (R02061, EC 2.5.1.29). Catalysed by geranylgeranyl diphosphate synthase, type II: EP23_03450.

## Further reactions
Acetyl-CoA <=> Acetoacetyl-CoA. 2 Acetyl-CoA <=> CoA + Acetoacetyl-CoA (R00238, EC 2.3.1.9). Catalysed by acetyl-CoA C-acetyltransferase: EP23_11380.
1-Hydroxy-2-methyl-2-butenyl 4-diphosphate => Dimethylallyl diphosphate. Dimethylallyl diphosphate + 2 Oxidized ferredoxin + H2O <=> 1-Hydroxy-2-methyl-2-butenyl 4-diphosphate + 2 Reduced ferredoxin + 2 H+ (R08210, EC 1.17.7.4). Catalysed by 4-hydroxy-3-methylbut-2-en-1-yl diphosphate reductase: EP23_03660.
trans,trans-Farnesyl diphosphate => di-trans,poly-cis-Undecaprenyl diphosphate. trans,trans-Farnesyl diphosphate + 8 Isopentenyl diphosphate <=> di-trans,poly-cis-Undecaprenyl diphosphate + 8 Diphosphate (R06447, EC 2.5.1.31). Catalysed by undecaprenyl diphosphate synthase: EP23_02325.
trans,trans-Farnesyl diphosphate => all-trans-Heptaprenyl diphosphate. trans,trans-Farnesyl diphosphate + 4 Isopentenyl diphosphate <=> all-trans-Heptaprenyl diphosphate + 4 Diphosphate (R09247, EC 2.5.1.30). Catalysed by heptaprenyl diphosphate synthase component 1: EP23_03245; heptaprenyl diphosphate synthase component 2: EP23_03235.

## Modules complete in this genome
C10-C20 isoprenoid biosynthesis, bacteria (M00364)
C5 isoprenoid biosynthesis, non-mevalonate pathway (M00096)
